Pathway: Mismatch repair - Microbacterium rhizosphaerae
KEGG pathway mrg03430
Organism: Microbacterium rhizosphaerae (Prokaryotes > Bacteria > Actinomycetota > Microbacterium)
Genes are placed on KEGG's reference pathway by orthology. The organism may not use every step.
Class: Genetic Information Processing > Replication and repair

## Genes
SM116_04865: 3'-5' exonuclease [K03657; EC 5.6.2.4]
SM116_08585: ATP-dependent helicase [K03657; EC 5.6.2.4]
SM116_11050: ATP-dependent helicase [K03657; EC 5.6.2.4]
SM116_11645: ATP-dependent helicase [K03657; EC 5.6.2.4]
SM116_11660: ATP-dependent DNA helicase [K03657; EC 5.6.2.4]
xseA (SM116_12180): exodeoxyribonuclease VII large subunit [K03601; EC 3.1.11.6]
SM116_12185: exodeoxyribonuclease VII small subunit [K03602; EC 3.1.11.6]
SM116_01510: single-stranded DNA-binding protein [K03111]
ssb (SM116_08130): single-stranded DNA-binding protein [K03111]
SM116_08450: single-stranded DNA-binding protein [K03111]
SM116_18380: single-stranded DNA-binding protein [K03111]
dnaE (SM116_07900): DNA polymerase III subunit alpha [K02337; EC 2.7.7.7]
dnaN (SM116_01345): DNA polymerase III subunit beta [K02338; EC 2.7.7.7]
SM116_14220: DNA polymerase III subunit gamma and tau [K02343; EC 2.7.7.7]
SM116_08895: DNA polymerase III subunit delta [K02340; EC 2.7.7.7]
SM116_14095: DNA polymerase III subunit delta' [K02341; EC 2.7.7.7]
SM116_10080: exonuclease domain-containing protein [K02342; EC 2.7.7.7]
SM116_12130: exonuclease domain-containing protein [K02342; EC 2.7.7.7]
ligA (SM116_08030): NAD-dependent DNA ligase LigA [K01972; EC 6.5.1.2]
